Pathway: Virion - Flavivirus and Alphavirus - Patella vulgata (common limpet)
KEGG pathway pvul03264
Organism: Patella vulgata (common limpet) (Eukaryotes > Animals > other Protostomes > Mollusks)
Derived from the reference map by orthology, which does not show that the pathway is active here.
Only part of this genome's gene assignments is listed here.
Class: Genetic Information Processing > Information processing in viruses

Genes
* 126832312: prohibitin 1 [K17080]
